Ribosome 50S subunit in Luteimonas chenhongjianii 100111

Genome GCF_002327105.1 (Gammaproteobacteria); 33 of 33 orthologous groups present.

- RplA, Ribosomal protein L1 (COG0081): CNR27_RS06145 (WP_096297400.1, 234 aa)
- RplB, Ribosomal protein L2 (COG0090): CNR27_RS06210 (WP_096297411.1, 275 aa)
- RplC, Ribosomal protein L3 (COG0087): CNR27_RS06195 (WP_096297408.1, 217 aa)
- RplD, Ribosomal protein L4 (COG0088): CNR27_RS06200 (WP_096297409.1, 201 aa)
- RplE, Ribosomal protein L5 (COG0094): CNR27_RS06255 (WP_096297417.1, 180 aa)
- RplF, Ribosomal protein L6P/L9E (COG0097): CNR27_RS06270 (WP_096297420.1, 175 aa)
- RplI, Ribosomal protein L9 (COG0359): CNR27_RS08320 (WP_096297870.1, 150 aa)
- RplJ, Ribosomal protein L10 (COG0244): CNR27_RS06150 (WP_096297401.1, 176 aa)
- RplK, Ribosomal protein L11 (COG0080): CNR27_RS06140 (WP_096297399.1, 142 aa)
- RplL, Ribosomal protein L7/L12 (COG0222): CNR27_RS06155 (WP_096297402.1, 123 aa)
- RplM, Ribosomal protein L13 (COG0102): CNR27_RS14920 (WP_096300041.1, 142 aa)
- RplN, Ribosomal protein L14 (COG0093): CNR27_RS06245 (WP_096297415.1, 122 aa)
- RplO, Ribosomal protein L15 (COG0200): CNR27_RS06290 (WP_096297424.1, 144 aa)
- RplP, Ribosomal protein L16/L10AE (COG0197): CNR27_RS06230 (WP_096297413.1, 137 aa)
- RplQ, Ribosomal protein L17 (COG0203): CNR27_RS06320 (WP_096297430.1, 127 aa)
- RplR, Ribosomal protein L18 (COG0256): CNR27_RS06275 (WP_096297421.1, 118 aa)
- RplS, Ribosomal protein L19 (COG0335): CNR27_RS07445 (WP_096297616.1, 156 aa)
- RplT, Ribosomal protein L20 (COG0292): CNR27_RS12775 (WP_096299330.1, 119 aa)
- RplU, Ribosomal protein L21 (COG0261): CNR27_RS07350 (WP_096297599.1, 105 aa)
- RplV, Ribosomal protein L22 (COG0091): CNR27_RS06220 (WP_055246839.1, 130 aa)
- RplW, Ribosomal protein L23 (COG0089): CNR27_RS06205 (WP_096297410.1, 99 aa)
- RplX, Ribosomal protein L24 (COG0198): CNR27_RS06250 (WP_096297416.1, 105 aa)
- RplY, Ribosomal protein L25 (general stress protein Ctc) (COG1825): CNR27_RS06090 (WP_096297394.1, 214 aa)
- RpmA, Ribosomal protein L27 (COG0211): CNR27_RS07355 (WP_096297600.1, 86 aa)
- RpmB, Ribosomal protein L28 (COG0227): CNR27_RS00900 (WP_096209782.1, 78 aa)
- RpmC, Ribosomal protein L29 (COG0255): CNR27_RS06235 (WP_096297414.1, 62 aa)
- RpmD, Ribosomal protein L30/L7E (COG1841): CNR27_RS06285 (WP_096297423.1, 65 aa)
- RpmE, Ribosomal protein L31 (COG0254): CNR27_RS05495 (WP_096297289.1, 83 aa)
- RpmF, Ribosomal protein L32 (COG0333): CNR27_RS07955 (WP_096297743.1, 64 aa)
- RpmG, Ribosomal protein L33 (COG0267): CNR27_RS00905 (WP_096296520.1, 54 aa)
- RpmH, Ribosomal protein L34 (COG0230): CNR27_RS02515 (WP_047138036.1, 46 aa)
- RpmI, Ribosomal protein L35 (COG0291): CNR27_RS12780 (WP_055249161.1, 65 aa)
- RpmJ, Ribosomal protein L36 (COG0257): CNR27_RS11545 (WP_005913193.1, 41 aa)
